# Lipid metabolism > lipid degradation > fatty acid degradation

Organism: Lolium perenne
Source: MapMan bin assignment (PLAZA 5.0)

Lipid metabolism > lipid degradation > fatty acid degradation > peroxisomal long-chain acyl-CoA synthetase (LACS6/7) (2):
V3.Lp_chr4_0G13130, V3.Lp_chr5_0G7926

Lipid metabolism > lipid degradation > fatty acid degradation > core beta-oxidation (12):
- V3.Lp_chr1_0G13832
- V3.Lp_chr1_0G4136
- V3.Lp_chr1_0G4476
- V3.Lp_chr1_0G4488
- V3.Lp_chr1_0G8038
- V3.Lp_chr3_0G11326
- V3.Lp_chr4_0G14836
- V3.Lp_chr6_0G19442
- V3.Lp_chr6_0G7960
- V3.Lp_chr7_0.1G8296
- V3.Lp_chr7_0.1G8300
- V3.Lp_chr7_0.1G9890

Lipid metabolism > lipid degradation > fatty acid degradation > alternative beta-oxidation (2):
- V3.Lp_chr5_0G17972
- V3.Lp_chr2_0G2912

Lipid metabolism > lipid degradation > fatty acid degradation > auxiliary degradation activities (9):
V3.Lp_chr1_0G15942 V3.Lp_chr2_0G18910 V3.Lp_chr2_0G21052 V3.Lp_chr3_0G22806 V3.Lp_chr3_0G22808 V3.Lp_chr3_0G7800 V3.Lp_chr3_0G7802 V3.Lp_chr6_0G12998 V3.Lp_chr6_0G13012

Lipid metabolism > lipid degradation > fatty acid degradation > glyoxylate cycle (10):
V3.Lp_chr2_0G17222, V3.Lp_chr2_0G7620, V3.Lp_chr4_0G17462, V3.Lp_chr4_0G22030, V3.Lp_chr4_0G22032, V3.Lp_chr4_0G4602, V3.Lp_chr5_0G112, V3.Lp_chr6_0G7552, V3.Lp_chr7_0.1G3082, V3.Lp_chr7_0.1G7154

Identifier: 5.7.3
Parent bin: Lipid metabolism > lipid degradation
Child terms with annotated genes: Lipid metabolism > lipid degradation > fatty acid degradation > peroxisomal long-chain acyl-CoA synthetase (LACS6/7) (2); Lipid metabolism > lipid degradation > fatty acid degradation > core beta-oxidation (12); Lipid metabolism > lipid degradation > fatty acid degradation > alternative beta-oxidation (2); Lipid metabolism > lipid degradation > fatty acid degradation > auxiliary degradation activities (9); Lipid metabolism > lipid degradation > fatty acid degradation > glyoxylate cycle (10)
